EMBL GEMs Moorea producens PAL 8 15 08 1: Nitrogen metabolism
Organism: Moorea producens PAL 8 15 08 1
13 reactions and 8 genes.
The model file names no subsystems; reactions are grouped by the subsystem or pathway that their identifiers have in BiGG, VMH, KEGG or MetaCyc, so a group may be only a fragment of its pathway.

1. Allantoinase, EC 3.5.2.5
   Allantoin + H2O => Allantoate + H+  (cytosol)

2. Cyanate aminohydrolase, EC 4.2.1.104
   Cyanate + 3 H+ + Bicarbonate => 2 CO2 + Ammonium  (cytosol)
   Genes: WP_070391212.1

3. L-glutamate ferredoxin oxidoreductase, EC 1.4.7.1
   2-Oxoglutarate + L-Glutamine + 2 H+ + 2 Reduced ferredoxin => 2 L-Glutamate + 2 Oxidized ferredoxin  (cytosol)
   Genes: WP_070396977.1

4. GLYCL 2, EC 2.1.2.10
   CO2 + 5,10-Methylenetetrahydrofolate + NADH + Ammonium => Glycine + NAD+ + 5,6,7,8-Tetrahydrofolate  (cytosol)
   Genes: WP_070392112.1

5. Nitrous oxide reductase (nadh), EC 1.7.99.6
   H+ + Nitrous oxide + NADH => H2O + NAD+ + Nitrogen  (cytosol)
   Genes: WP_070397031.1

6. Nitric oxide dioxygenase, EC 1.14.12.17
   NADH + 2 Nitric oxide + 2 O2 => H+ + NAD+ + 2 Nitrate  (cytosol)
   Genes: WP_083305484.1

7. Ferredoxin-nitrate reductase, EC 1.7.7.2
   2 H+ + Nitrate + 2 Reduced ferredoxin => H2O + Nitrite + 2 Oxidized ferredoxin  (cytosol)
   Genes: WP_070392353.1

8. Ferredoxin-Nitrite Reductase, EC 1.7.7.1
   8 H+ + Nitrite + 6 Reduced ferredoxin => 2 H2O + Ammonium + 6 Oxidized ferredoxin  (cytosol)
   Genes: WP_070392349.1

9. Nitrate reductase (Cytochrome c) periplasmic
   4 H+ [cytosol] + Nitrate [cytosol] + 2 Ferrocytochrome C [cytosol] => H2O [cytosol] + Nitrite [cytosol] + 2 H+ [periplasm] + 2 Ferricytochrome c [cytosol]

10. Nitric oxide dioxygenase, EC 1.14.12.17
   NADPH + 2 Nitric oxide + 2 O2 => H+ + NADP+ + 2 Nitrate  (cytosol)
   Genes: WP_083305484.1

11. Nitrite Reductase (Ubiquinole-8, periplasm)
   3 Ubiquinol-8 [cytosol] + 2 H+ [periplasm] + Nitrite [periplasm] => 3 Ubiquinone-8 [cytosol] + 2 H2O [periplasm] + Ammonium [periplasm]

12. Nitrite Reductase (Menaquinole-8, periplasm)
   3 Menaquinol 8 [cytosol] + 2 H+ [periplasm] + Nitrite [periplasm] => 3 Menaquinone 8 [cytosol] + 2 H2O [periplasm] + Ammonium [periplasm]

13. Ureidoglycolate hydrolase, EC 3.5.3.19
   2 H+ + H2O + (-)-Ureidoglycolate => CO2 + Glyoxylate + 2 Ammonium  (cytosol)
   Genes: WP_070394060.1